A KEGG organism pathway
Organism: Pseudomonas sediminis (Prokaryotes > Bacteria > other Gammaproteobacteria > Pseudomonas)
The steps and any description are KEGG's general ones. This genome's genes are matched to them by orthology.

Reaction sequence 1
1) Oxaloacetate => Phosphoenolpyruvate. ATP + Oxaloacetate <=> ADP + Phosphoenolpyruvate + CO2 (R00341, EC 4.1.1.49). Catalysed by phosphoenolpyruvate carboxykinase (ATP): HNQ25_22530.
2) Phosphoenolpyruvate <=> 2-Phospho-D-glycerate. 2-Phospho-D-glycerate <=> Phosphoenolpyruvate + H2O (R00658, EC 4.2.1.11). Catalysed by enolase 1/2/3: eno (HNQ25_09510).
3) 2-Phospho-D-glycerate <=> 3-Phospho-D-glycerate (R01518, EC 5.4.2.12). Catalysed by 2,3-bisphosphoglycerate-independent phosphoglycerate mutase: HNQ25_03415.
4) 3-Phospho-D-glycerate <=> 3-Phospho-D-glyceroyl phosphate. ATP + 3-Phospho-D-glycerate <=> ADP + 3-Phospho-D-glyceroyl phosphate (R01512, EC 2.7.2.3). Catalysed by phosphoglycerate kinase: HNQ25_22215.
5) 3-Phospho-D-glyceroyl phosphate <=> D-Glyceraldehyde 3-phosphate. D-Glyceraldehyde 3-phosphate + Orthophosphate + NAD+ <=> 3-Phospho-D-glyceroyl phosphate + NADH + H+ (R01061, EC 1.2.1.12). Catalysed by glyceraldehyde 3-phosphate dehydrogenase (phosphorylating): HNQ25_16465, gap (HNQ25_17980).
6) D-Glyceraldehyde 3-phosphate <=> Glycerone phosphate (R01015, EC 5.3.1.1). Catalysed by triosephosphate isomerase (TIM): HNQ25_06640.
7) Glycerone phosphate + D-Glyceraldehyde 3-phosphate <=> D-Fructose 1,6-bisphosphate. D-Fructose 1,6-bisphosphate <=> Glycerone phosphate + D-Glyceraldehyde 3-phosphate (R01068, EC 4.1.2.13). Catalysed by fructose-bisphosphate aldolase, class II: fba (HNQ25_22200).
8) D-Fructose 1,6-bisphosphate => D-Fructose 6-phosphate. D-Fructose 1,6-bisphosphate + H2O <=> D-Fructose 6-phosphate + Orthophosphate (R00762, EC 3.1.3.11). Catalysed by fructose-1,6-bisphosphatase I: HNQ25_21980.

Reaction sequence 2
1) Pyruvate + Thiamin diphosphate => 2-(alpha-Hydroxyethyl)thiamine diphosphate. Pyruvate + Thiamin diphosphate <=> 2-(alpha-Hydroxyethyl)thiamine diphosphate + CO2 (R00014, EC 1.2.4.1). Catalysed by pyruvate dehydrogenase E1 component: aceE (HNQ25_21475).
2) 2-(alpha-Hydroxyethyl)thiamine diphosphate + Enzyme N6-(lipoyl)lysine <=> [Dihydrolipoyllysine-residue acetyltransferase] S-acetyldihydrolipoyllysine + Thiamin diphosphate (R03270, EC 1.2.4.1). Catalysed by pyruvate dehydrogenase E1 component: aceE.
3) [Dihydrolipoyllysine-residue acetyltransferase] S-acetyldihydrolipoyllysine <=> Acetyl-CoA + Enzyme N6-(dihydrolipoyl)lysine. Acetyl-CoA + Enzyme N6-(dihydrolipoyl)lysine <=> CoA + [Dihydrolipoyllysine-residue acetyltransferase] S-acetyldihydrolipoyllysine (R02569, EC 2.3.1.12). Catalysed by pyruvate dehydrogenase E2 component (dihydrolipoyllysine-residue acetyltransferase): aceF (HNQ25_21480).
* Alternative to steps 1-3: Pyruvate => Acetyl-CoA. Pyruvate + CoA + NAD+ <=> Acetyl-CoA + CO2 + NADH + H+ (R00209, EC 1.2.1.104). Catalysed by pyruvate dehydrogenase E1 component: aceE; dihydrolipoyl dehydrogenase: lpdA (HNQ25_12240), lpdA (HNQ25_18965); pyruvate dehydrogenase E2 component (dihydrolipoyllysine-residue acetyltransferase): aceF.
4) Enzyme N6-(dihydrolipoyl)lysine <=> Enzyme N6-(lipoyl)lysine. Enzyme N6-(dihydrolipoyl)lysine + NAD+ <=> Enzyme N6-(lipoyl)lysine + NADH + H+ (R07618, EC 1.8.1.4). Catalysed by dihydrolipoyl dehydrogenase: lpdA.

Reaction sequence 3 (genes listed for only part of it)
1) alpha-D-Glucose => alpha-D-Glucose 6-phosphate. ATP + alpha-D-Glucose <=> ADP + alpha-D-Glucose 6-phosphate (R01786, EC 2.7.1.2). Catalysed by glucokinase: HNQ25_09220.
2) alpha-D-Glucose 6-phosphate <=> D-Fructose 6-phosphate (R13199, EC 5.3.1.9). Catalysed by glucose-6-phosphate isomerase: pgi (HNQ25_02215), pgi (HNQ25_06735).
3) D-Fructose 6-phosphate => D-Fructose 1,6-bisphosphate. Reaction R00756 or R05805. No gene is listed for this step.
4) D-Fructose 1,6-bisphosphate <=> Glycerone phosphate + D-Glyceraldehyde 3-phosphate. Reaction R01068 (fba), as in step 7 of reaction sequence 1.
5) Glycerone phosphate <=> D-Glyceraldehyde 3-phosphate. Reaction R01015 (HNQ25_06640), as in step 6 of reaction sequence 1.
6) D-Glyceraldehyde 3-phosphate <=> 3-Phospho-D-glyceroyl phosphate. Reaction R01061 (HNQ25_16465, gap), as in step 5 of reaction sequence 1.
7) 3-Phospho-D-glyceroyl phosphate <=> 3-Phospho-D-glycerate. Reaction R01512 (HNQ25_22215), as in step 4 of reaction sequence 1.
8) 3-Phospho-D-glycerate <=> 2-Phospho-D-glycerate. Reaction R01518 (HNQ25_03415), as in step 3 of reaction sequence 1.
9) 2-Phospho-D-glycerate <=> Phosphoenolpyruvate. Reaction R00658 (eno), as in step 2 of reaction sequence 1.
10) Phosphoenolpyruvate => Pyruvate. ATP + Pyruvate <=> ADP + Phosphoenolpyruvate (R00200, EC 2.7.1.40). Catalysed by pyruvate kinase: pyk (HNQ25_08385), pyk (HNQ25_10765).

Further reactions
* alpha-D-Glucose <=> beta-D-Glucose (R01602, EC 5.1.3.3). Catalysed by aldose 1-epimerase: HNQ25_08110.
* beta-D-Glucose => beta-D-Glucose 6-phosphate. ATP + beta-D-Glucose <=> ADP + beta-D-Glucose 6-phosphate (R01600, EC 2.7.1.2). Catalysed by glucokinase: HNQ25_09220.
* alpha-D-Glucose 6-phosphate <=> beta-D-Glucose 6-phosphate (R02739, EC 5.1.3.15, 5.3.1.9). Catalysed by glucose-6-phosphate 1-epimerase: HNQ25_01005; glucose-6-phosphate isomerase: pgi.
* alpha-D-Glucose 6-phosphate <=> beta-D-Fructose 6-phosphate (R02740, EC 5.3.1.9). Catalysed by glucose-6-phosphate isomerase: pgi.
* Pyruvate <=> Phosphoenolpyruvate. ATP + Pyruvate + H2O <=> AMP + Phosphoenolpyruvate + Orthophosphate (R00199, EC 2.7.9.2). Catalysed by pyruvate, water dikinase: ppsA (HNQ25_12445).
* Acetate => Acetyl-CoA. ATP + Acetate + CoA <=> AMP + Diphosphate + Acetyl-CoA (R00235, EC 6.2.1.1). Catalysed by acetyl-CoA synthetase: acs (HNQ25_06730), acs (HNQ25_09135).
* Acetaldehyde <=> Acetate. Acetaldehyde + NAD+ + H2O <=> Acetate + NADH + H+ (R00710, EC 1.2.1.3). Catalysed by aldehyde dehydrogenase (NAD+): HNQ25_03085, HNQ25_11290.
* Acetaldehyde <=> Acetate. Acetaldehyde + NADP+ + H2O <=> Acetate + NADPH + H+ (R00711, EC 1.2.1.-). Catalysed by aldehyde dehydrogenase: HNQ25_05475, HNQ25_11460.
* Ethanol <=> Acetaldehyde. Ethanol + NADP+ <=> Acetaldehyde + NADPH + H+ (R00746, EC 1.1.1.2). Catalysed by alcohol/geraniol dehydrogenase (NADP+): HNQ25_05840.
* Ethanol <=> Acetaldehyde. Ethanol + NAD+ <=> Acetaldehyde + NADH + H+ (R00754, EC 1.1.1.1). Catalysed by S-(hydroxymethyl)glutathione dehydrogenase / alcohol dehydrogenase: HNQ25_09535; alcohol dehydrogenase, propanol-preferring: adhP (HNQ25_00970).
* D-Glucose 1-phosphate <=> alpha-D-Glucose 6-phosphate (R00959, EC 5.4.2.2). Catalysed by phosphomannomutase / phosphoglucomutase: HNQ25_02735.
* Ethanol <=> Acetaldehyde. Ethanol + 2 Ferricytochrome c <=> 2 Ferrocytochrome c + Acetaldehyde + 2 H+ (R05198, EC 1.1.2.8). Catalysed by alcohol dehydrogenase (cytochrome c): HNQ25_11420, HNQ25_11455.

This pathway is Glycolysis / Gluconeogenesis - Pseudomonas sediminis.
KEGG pathway psej00010
Class: Metabolism > Carbohydrate metabolism

Glycolysis is the process of converting glucose into pyruvate and generating small amounts of ATP (energy) and NADH (reducing power). It is a central pathway that produces important precursor metabolites: six-carbon compounds of glucose-6P and fructose-6P and three-carbon compounds of glycerone-P, glyceraldehyde-3P, glycerate-3P, phosphoenolpyruvate, and pyruvate. Acetyl-CoA, another important precursor metabolite, is produced by oxidative decarboxylation of pyruvate. When the enzyme genes of this pathway are examined in completely sequenced genomes, the reaction steps of three-carbon compounds from glycerone-P to pyruvate form a conserved core module, which is found in almost all organisms and which sometimes contains operon structures in bacterial genomes. Gluconeogenesis is a synthesis pathway of glucose from noncarbohydrate precursors. It is essentially a reversal of glycolysis with minor variations of alternative paths.

Modules complete in this genome
* Glycolysis, core module involving three-carbon compounds (M00002)
* Gluconeogenesis, oxaloacetate => fructose-6P (M00003)
* Pyruvate oxidation, pyruvate => acetyl-CoA (M00307)
